glucose and glucose-1-phosphate degradation

Organism: Camptotheca acuminata
Source: CacuminataCyc enzyme list, placed on PMN pathways by enzyme name (computationally predicted pathway/genome database)

Identifier: GLUCOSE1PMETAB-PWY
Pathway class: Sugar Degradation
Linked pathways: α-D-glucopyranose 1-phosphate -> glycogen degradation I -> D-galactose degradation I (Leloir pathway)
Evidence in the reference record: experimental

Summary (from the reference record of this pathway):
General Background

It is well known that Escherichia coli can use glucose as a sole source of carbon and energy. The D isomer of glucose is widely found in nature and the β-D-glucopyranose anomer is predominant in aqueous solution [Franks87]. Exogenous β-D-glucopyranose enters the cell through outer membrane porins and is then actively transported into the cell via the inner membrane phosphotransferase system (PTS) which transforms it into β-D-glucose 6-phosphate as it crosses the cell membrane. β-D-glucose 6-phosphate is also produced biosynthetically during gluconeogenesis. β-D-glucose 6-phosphate is one of the basic precursor metabolites for biosynthetic pathways. It is also a substrate for the central degradative pathways glycolysis and the pentose phosphate cycle.

Escherichia coli can also grow on exogenously supplied glucose-1-phosphate (minimal medium containing glucose 1-phosphate) as sole carbon source [PMID 1648777]. Endogenous α-D-glucopyranose 1-phosphate is an intermediate in the metabolism of glycogen and D-galactose. It is a building block for the sugar nucleotide UDP-α-D-glucose, which is used in some biosynthetic pathways. Reviewed by Mayer, C. and W. Boos in [ECOSAL] (see below).

About This Pathway

The dashed line connecting D-glucose with β-D-glucopyranose is meant to show that the pathway is possible, but incompletely defined. The anomeric form (α or β) of the D-glucose product of EC 3.1.3.10 is not specified by the EC and it was not found in the literature for the indicated phosphatases. However, if α-D-glucopyranose is produced, it may either spontaneously convert to β-D-glucopyranose, or Escherichia coli aldose-1-epimerase (mutarotase, EC 5.1.3.3) could convert it to β-D-glucopyranose [PMID 7966338] and in [PMID 4711601].

Substrates β-D-glucopyranose and α-D-glucopyranose 1-phosphate may be derived from exogenous sources, or endogenously produced, as indicated by the input pathway links. In general, the ability to utilize sugars and their modes of utilization are strain-dependent in Escherichia coli.

Exogenous β-D-glucopyranose uptake via the PTS curbs the utilization of other exogenous sugars, which is known as the glucose effect. This effect is lost if β-D-glucopyranose becomes limiting. Under these conditions β-D-glucopyranose can also enter the cell without phosphorylation, via outer membrane porins and the Mgl ABC transporter (not shown).

Endogenous β-D-glucopyranose can be produced by pathways for the degradation of glucose-containing disaccharides such as maltose (see pathway glycogen degradation I) α,α-trehalose, α-lactose and melibiose, as shown in the pathway links. In contrast to exogenous β-D-glucopyranose which is phosphorylated by the PTS, endogenous β-D-glucopyranose is phosphorylated by glucokinase before entering central metabolism, as shown in the pathway links (in [PMID 9023215]). More recently, a role for glucokinase and glucose in a complex regulatory mechanism for maltose utilization involving Glk, MalT, Mlc and PtsG has been proposed [PMID 19028900].

It is possible that high levels of β-D-glucopyranose could accumulate inside the cell under certain conditions. It has been shown that the maltose acetyltransferase product of gene maa efficiently acetylates both maltose and β-D-glucopyranose (not shown). Evidence suggests that acetylation could be a detoxification mechanism in which acetylated β-D-glucopyranose diffuses from the cell [PMID 7012137, 1856235].

There is evidence that β-D-glucopyranose can be oxidized to D-glucono-1,5-lactone (glucono-δ-lactone) by inner membrane glucose dehydrogenase. However, the fate of the D-glucono-1,5-lactone remains unclear. It has been reported that membrane vesicles from glucose-grown Escherichia coli oxidized glucose to gluconate in the presence of pyrroloquinoline quinone, a cofactor for glucose dehydrogenase [PMID 3926746]. A gluconolactonase (EC 3.1.1.17) has been partially characterized in Escherichia coli, but its D-gluconate product was not specifically identified [PMID 4625870] and no gene encoding this enzyme has been identified. D-gluconate can be degraded by a glucose utilization pathway that was described early [PMID 14882337], as shown in the pathway link. In addition, more recent work suggested possible excretion of D-gluconate although this compound was not specifically identified [PMID 20215780].

α-D-glucopyranose 1-phosphate is reversibly converted by phosphoglucomutase to α-D-glucose 6-phosphate. α-D-glucopyranose 1-phosphate is used in glycogen biosynthesis (see glycogen biosynthesis I (from ADP-D-Glucose)) and is produced during glycogen degradation (see glycogen degradation I). α-D-glucose 6-phosphate may spontaneously convert to β-D-glucose 6-phosphate in the physiological pH range [PMID 14275652]. In addition, a glucose-6-phosphate 1-epimerase had been identified in Escherichia coli ATCC 9637 that could catalyze this production of β-D-glucose 6-phosphate.

Several phosphatases may catalyze the production of D-glucose (anomeric form unspecified) from α-D-glucopyranose 1-phosphate. The product of gene agp is a periplasmic enzyme that scavenges glucose and allows Escherichia coli to grow with glucose-1-phosphate as sole carbon source [PMID 1648777] and in [PMID 12782623].

Reviewed in Mayer, C. and W. Boos (2005) "Hexose/Pentose and Hexitol/Pentitol Metabolism." EcoSal module 3.4.1 [ECOSAL].

Reaction steps:
1. H2O + α-D-glucopyranose 1-phosphate => phosphate + D-glucopyranose (EC 3.1.3.10; GLUCOSE-1-PHOSPHAT-RXN; location: periplasm (sensu Gram-negative Bacteria), cytosol)
   no enzyme is linked to this step in the database
2. a ubiquinone [inner membrane (sensu Gram-negative Bacteria)] + D-glucopyranose [out] => a ubiquinol [inner membrane (sensu Gram-negative Bacteria)] + D-glucono-1,5-lactone [out] (EC 1.1.5.2; RXN0-6373; location: inner membrane (sensu Gram-negative Bacteria))
   enzyme: glucose dehydrogenase, encoded by CACGENE25627, CACGENE07084
3. D-glucono-1,5-lactone + H2O => H+ + D-gluconate (EC 3.1.1.17; GLUCONOLACT-RXN; spontaneous)
4. D-glucopyranose + ATP => D-glucopyranose 6-phosphate + ADP + H+ (EC 2.7.1.1, 2.7.1.2; GLUCOKIN-RXN)
   enzyme: hexokinase, encoded by CACGENE07990, CACGENE08356, CACGENE09677, CACGENE20293, CACGENE23359, CACGENE25428
   follows step 1
5. α-D-glucopyranose 1-phosphate <=> D-glucopyranose 6-phosphate (EC 5.4.2.2; PHOSPHOGLUCMUT-RXN)
   enzyme: phosphoglucomutase, encoded by CACGENE12892, CACGENE12903, CACGENE14755, CACGENE16053, CACGENE16054, CACGENE00172, CACGENE06315

Genes (15): CACGENE25627, CACGENE07084, CACGENE07990, CACGENE08356, CACGENE09677, CACGENE20293, CACGENE23359, CACGENE25428, CACGENE12892, CACGENE12903, CACGENE14755, CACGENE16053, CACGENE16054, CACGENE00172, CACGENE06315
